EMBL GEMs Granulicoccus phenolivorans DSM 17626: Alanine and Aspartate Metabolism
Organism: Granulicoccus phenolivorans DSM 17626
5 reactions and 5 genes.
The model file names no subsystems; reactions are grouped by the subsystem or pathway that their identifiers have in BiGG, VMH, KEGG or MetaCyc, so a group may be only a fragment of its pathway.

- L-Alanine <-> D-Alanine in the cytosol. Alanine racemase (EC 5.1.1.1), encoded by WP_051215683.1.
- 2-Oxoglutarate + L-Alanine <-> L-Glutamate + Pyruvate in the cytosol. L-alanine transaminase (EC 2.6.1.2), encoded by WP_026927770.1.
- 2-Oxoglutarate + L-Aspartate <-> L-Glutamate + Oxaloacetate in the cytosol. Aspartate transaminase (EC 2.6.1.1), encoded by WP_026928387.1.
- L-Aspartate + ATP + L-Glutamine + H2O -> AMP + L-Asparagine + L-Glutamate + H+ + Diphosphate in the cytosol. Asparagine synthase (glutamine-hydrolysing) (EC 6.3.5.4), encoded by WP_026927777.1.
- L-Aspartate + H2O + O2 -> Hydrogen peroxide + Ammonium + Oxaloacetate in the cytosol. L-aspartate oxidase (EC 1.4.3.2), encoded by WP_026926783.1.

Genes: WP_051215683.1, WP_026927770.1, WP_026927777.1, WP_026926783.1, WP_026928387.1